Viral life cycle - HIV-1 - Bathycoccus prasinos
KEGG pathway bpg03250
Organism: Bathycoccus prasinos (Eukaryotes > Plants > Green algae > Mamiellophyceae)
Projected from a reference pathway through KEGG orthologs, so not all of it need apply to this organism.
Class: Genetic Information Processing > Information processing in viruses

Interactions and regulation (reference wiring, genes placed by orthology)
* Key: -> activation, -| inhibition, => induced expression, =| repressed expression, --- binding, -+- dissociation, ..> indirect effect, -/- lost interaction, ... state change.
* Bathy17g00870 [RAN] --- Bathy03g02310 [XPO1]

Genes
* Bathy01g00620: hypothetical protein [K22544; EC 3.1.5.-]
* Bathy06g01790: hypothetical protein [K09578; EC 5.2.1.8]
* Bathy08g02820: histone acetyltransferase [K04498; EC 2.3.1.48]
* Bathy01g04890: histone acetyltransferase GCN5 [K06062; EC 2.3.1.48]
* Bathy03g04130: hypothetical protein [K15180]
* Bathy02g04060: hypothetical protein [K15181]
* Bathy14g01890: hypothetical protein [K15171]
* Bathy05g03610: hypothetical protein [K15172]
* Bathy03g02310: exportin-1 [K14290]
* Bathy17g00870: hypothetical protein [K07936]
* Bathy06g03380: hypothetical protein [K12194]
* Bathy07g03750: vacuolar protein-sorting protein bro1 [K12200]
* Bathy11g00320: hypothetical protein [K12196]
